TCA cycle, glyoxylate bypass in Stenotrophomonas maltophilia K279a

Genome GCF_000072485.1 (Gammaproteobacteria); 2 of 2 orthologous groups present.

- AceA, Isocitrate lyase (COG2224; EC 4.1.3.1): SMLT_RS01090 (WP_005407653.1, 433 aa)
- AceB, Malate synthase (COG2225; EC 2.3.3.9): SMLT_RS01085 (WP_012478791.1, 540 aa)
